Amino acids and related molecules in Bacillus dielmoensis
Subsystem of EMBL GEMs Bacillus dielmoensis, a genome-scale metabolic model of Bacillus dielmoensis. It holds 23 reactions and 22 genes.
The model file names no subsystems; reactions are grouped by the subsystem or pathway that their identifiers have in BiGG, VMH, KEGG or MetaCyc, so a group may be only a fragment of its pathway.

1. Acetylornithine deacetylase (ACODA_1), EC 3.5.1.14, 3.5.1.16
   N2-Acetyl-L-ornithine + H2O -> Acetate + L Ornithine  (cytosol)
   Genes: WP_042457103.1

2. N6 acetyl LL 2 6 diaminoheptanedioate amidohydrolase (ADPDA)
   H2O + N6 Acetyl LL 2 6 diaminopimelate <-> LL-2,6-Diaminoheptanedioate + Acetate  (cytosol)
   Genes: WP_042455983.1

3. Ornithine carbamoyltransferase (OCBT_1), EC 2.1.3.3
   Carbamoyl phosphate + L Ornithine <-> L-Citrulline + H+ + Phosphate  (cytosol)
   Genes: WP_042455020.1

4. Ornithine transaminase (ORNTA_1), EC 2.6.1.13
   2-Oxoglutarate + L Ornithine -> L-Glutamate + L-Glutamate 5-semialdehyde  (cytosol)
   Genes: WP_042461141.1

5. Acetyl L L diaminopimelate aminotransferase (APTA1i)
   L-Glutamate + N Acetyl L 2 amino 6 oxopimelate -> 2-Oxoglutarate + N6 Acetyl LL 2 6 diaminopimelate  (cytosol)
   Genes: WP_042455965.1

6. Histidinol phosphate transaminase (HSTPTr), EC 2.6.1.9
   L-Glutamate + 3-(Imidazol-4-yl)-2-oxopropyl phosphate -> 2-Oxoglutarate + H+ + L-Histidinol phosphate  (cytosol)
   Genes: WP_042457836.1 or WP_042462933.1

7. Ornithine transacetylase (ORNTAC_1), EC 2.3.1.35
   N2-Acetyl-L-ornithine + L-Glutamate <-> N-Acetyl-L-glutamate + L Ornithine  (cytosol)
   Genes: WP_042454949.1

8. Tetrahydrodipicolinate acetyltransferase (APATi), EC 2.3.1.-, 2.3.1.89
   Acetyl-CoA + H2O + 2,3,4,5-Tetrahydrodipicolinate -> CoA + N Acetyl L 2 amino 6 oxopimelate  (cytosol)
   Genes: WP_042455982.1

9. Arginase (ARGN_1), EC 3.5.3.1
   L-Arginine + H2O -> Urea + L Ornithine  (cytosol)
   Genes: WP_042454366.1

10. D alanyl aminopeptidase (DAAOP), EC 3.4.13.22
   D-Alanyl-D-alanine + H2O -> 2 D-Alanine  (extracellular space)
   Genes: WP_042460284.1

11. Dihydroxy acid dehydratase  2 3 dihydroxy 3 methylpentanoate (DHAD3)
   (R)-2,3-Dihydroxy-3-methylpentanoate -> H2O + R 2 Oxo 3 methylpentanoate  (cytosol)
   Genes: WP_042460389.1

12. Isoleucine dehydrogenase (ILEDHr), EC 1.4.1.20, 1.4.1.9
   H2O + L-Isoleucine + NAD+ <-> H+ + NADH + Ammonium + R 2 Oxo 3 methylpentanoate  (cytosol)
   Genes: WP_042458192.1

13. Gamma glutamyltransferase (GGTAe2), EC 3.4.19, 3.4.19.13
   Reduced glutathione + H2O <-> Cys-Gly + L-Glutamate  (extracellular space)
   Genes: WP_042454309.1

14. 3 hydroxyisobutyrate dehydrogenase (HIBD)
   NAD+ + 3-Hydroxy-2-methylpropanoate -> H+ + NADH + 2R 2 Methyl 3 oxopropanoate  (cytosol)
   Genes: WP_052352876.1

15. Imidazole glycerol 3 phosphate synthase (IG3PS_1), EC 2.4.2.-, 4.1.3.-, 4.3.2.
   L-Glutamine + 5-[(5-phospho-1-deoxyribulos-1-ylamino)methylideneamino]-1-(5-phosphoribosyl)imidazole-4-carboxamide -> 5-Amino-1-(5-Phospho-D-ribosyl)imidazole-4-carboxamide + D-erythro-1-(Imidazol-4-yl)glycerol 3-phosphate + L-Glutamate + 2 H+  (cytosol)
   Genes: WP_042462929.1

16. Imidazoleglycerol phosphate dehydratase (IGPDH_1), EC 4.2.1.19
   D-erythro-1-(Imidazol-4-yl)glycerol 3-phosphate + H+ -> H2O + 3-(Imidazol-4-yl)-2-oxopropyl phosphate  (cytosol)
   Genes: WP_042462934.1

17. Methylmalonate semialdehyde dehydrogenase  acylating (MMSDHir)
   CoA + NAD+ + S Methylmalonate semialdehyde -> CO2 + NADH + Propanoyl-CoA  (cytosol)
   Genes: WP_042456903.1

18. Phosphoribosyl AMP cyclohydrolase (PRAMPC_1), EC 3.5.4.19
   H+ + H2O + 1-(5-Phosphoribosyl)-AMP -> 1-(5-Phosphoribosyl)-5-[(5-phosphoribosylamino)methylideneamino]imidazole-4-carboxamide  (cytosol)
   Genes: WP_042462927.1

19. O succinylhomoserine lyase  methanethiol (SHSL3), EC 4.2.99.9
   O-Succinyl-L-homoserine + Methanethiol -> H+ + L-Methionine + Succinate  (cytosol)
   Genes: WP_042461058.1

20. L methionine R oxide  H2O2 (METSR_R2)
   Hydrogen peroxide + L-Methionine -> H2O + L methionine R oxide  (cytosol)
   Genes: WP_042457539.1

21. L methionine R oxide reductase  trdrd (METSR_R1)
   Reduced thioredoxin + L methionine R oxide -> H2O + L-Methionine + Oxidized thioredoxin  (cytosol)
   Genes: WP_042457539.1

22. L methionine S oxide reductase  H2O2 (METSR_S2)
   Hydrogen peroxide + L-Methionine -> H2O + L Methionine S oxide  (cytosol)
   Genes: WP_042457542.1

23. L methionine S oxide reductase  trdrd (METSR_S1), EC 1.8.4.13, 1.8.4.14
   Reduced thioredoxin + L Methionine S oxide -> H2O + L-Methionine + Oxidized thioredoxin  (cytosol)
   Genes: WP_042457542.1